AMP biosynthesis via de novo pathway in Desulfatibacillum alkenivorans DSM 16219

Class: Purine metabolism. Proteins placed by automatic annotation (unreviewed entries).

Sub-pathway: AMP from IMP
Step 1 of 2: adenylosuccinate synthase (EC 6.3.4.4). Genes: purA (SAMN02745216_01080, A0A1M6GQY8)
  IMP + L-aspartate + GTP = N(6)-(1,2-dicarboxyethyl)-AMP + GDP + phosphate + 2 H(+) [RHEA:15753]
Step 2 of 2: adenylosuccinate lyase (EC 4.3.2.2). Genes: SAMN02745216_02870 (A0A1M6PQA1)
  (2S)-2-[5-amino-1-(5-phospho-beta-D-ribosyl)imidazole-4-carboxamido]succinate = 5-amino-1-(5-phospho-beta-D-ribosyl)imidazole-4-carboxamide + fumarate [RHEA:23920]
  N(6)-(1,2-dicarboxyethyl)-AMP = fumarate + AMP [RHEA:16853]
